GRMZM2G087804 targets
Zea mays, PlantRegMap

Family: G2-like
Method: promoter scan with the factor's binding motif, no further support

Genes with the motif in their promoter (478):
GRMZM2G109720, GRMZM2G383594, GRMZM2G143992, GRMZM2G050982, GRMZM2G456618, AC194163.3_FG003, GRMZM5G836182, ZCYB, GRMZM2G475867, GRMZM2G001116, GRMZM5G814851, GRMZM2G049322, AC209718.1_FG009, GRMZM2G079661, GRMZM2G049779, AC210013.4_FG017, GRMZM2G093010, GRMZM2G361074, GRMZM2G137077, GRMZM5G834532, GRMZM5G845427, GRMZM5G850595, GRMZM2G080828, GRMZM2G013349, GRMZM5G877388,
GRMZM2G174240, GRMZM2G090441, GRMZM2G354909, GRMZM2G335111, GRMZM5G822563, GRMZM2G088511, GRMZM2G046474, GRMZM2G472827, GRMZM2G114337, GRMZM2G146115, GRMZM2G122767, GRMZM2G082362, GRMZM2G170522, GRMZM2G080139, GRMZM2G533147, GRMZM2G006144, GRMZM2G369945, GRMZM2G047616, GRMZM2G459610, GRMZM2G701689, GRMZM2G045330, GRMZM2G035526, GRMZM2G161004, GRMZM2G458548, GRMZM2G094375,
GRMZM2G085402, AC210035.3_FG002, GRMZM2G479038, GRMZM2G383673, GRMZM2G003379, GRMZM2G367898, GRMZM2G402319, GRMZM2G050435, GRMZM5G891425, GRMZM2G074082, GRMZM2G314292, GRMZM2G435689, GRMZM2G131820, GRMZM2G061078, GRMZM2G122306, GRMZM2G545891, GRMZM2G348780, GRMZM2G542227, GRMZM2G097770, GRMZM2G057451, GRMZM5G805105, GRMZM2G345725, GRMZM2G064873, GRMZM2G036380, GRMZM2G134230,
GRMZM2G098721, GRMZM2G122712, GRMZM2G111657, GRMZM2G014979, GRMZM2G084327, GRMZM2G425986, GRMZM2G071360, GRMZM2G452910, GRMZM2G150172, GRMZM2G087598, GRMZM2G465257, GRMZM2G117405, GRMZM2G077197, GRMZM2G421579, GRMZM6G699895, AC214648.3_FG003, GRMZM2G096391, GRMZM2G397260, GRMZM5G857992, GRMZM2G051050, GRMZM2G049269, GRMZM2G160958, GRMZM2G134878, GRMZM2G180272, AC215605.2_FG003,
AC215244.3_FG002, GRMZM5G872750, GRMZM2G013726, GRMZM2G334722, GRMZM2G104179, GRMZM2G113726, GRMZM2G133959, GRMZM2G372440, GRMZM2G112965, GRMZM2G132464, AC177926.2_FG003, GRMZM2G510303, GRMZM2G165270, GRMZM5G844045, GRMZM2G005835, GRMZM2G509030, GRMZM2G052461, GRMZM2G040660, GRMZM2G340756, GRMZM2G117268, GRMZM2G097605, GRMZM2G149295, GRMZM2G000393, GRMZM2G459847, GRMZM2G140614,
GRMZM2G065896, GRMZM5G828312, GRMZM2G106790, GRMZM2G034015, GRMZM5G871463, GRMZM2G123790, GRMZM2G702345, GRMZM5G848897, GRMZM2G173162, GRMZM2G008058, GRMZM2G448446, GRMZM2G338916, GRMZM2G042055, GRMZM2G065622, GRMZM2G156816, GRMZM2G301294, GRMZM5G826911, GRMZM2G078924, GRMZM2G382077, GRMZM2G341405, GRMZM5G828783, GRMZM2G067176, GRMZM2G114001, GRMZM2G090068, GRMZM2G011213,
GRMZM2G169012, GRMZM5G811268, GRMZM2G092627, COAC2, GRMZM2G145226, GRMZM2G555108, GRMZM2G177561, GRMZM2G164359, AC216369.3_FG002, GRMZM2G704021, GRMZM5G853439, GRMZM2G006562, GRMZM2G039443, GRMZM2G180622, GRMZM2G027392, GRMZM2G025992, GRMZM2G059517, GRMZM2G469701, GRMZM2G070885, GRMZM2G010927, GRMZM2G097030, GRMZM2G174572, GRMZM2G179848, GRMZM2G068330, GRMZM2G005844,
GRMZM2G081365, GRMZM2G425778, GRMZM5G849149, AC191147.3_FG002, GRMZM2G085249, GRMZM2G077535, GRMZM2G157384, GRMZM2G100620, GRMZM2G066432, GRMZM2G044997, AC194591.2_FG005, GRMZM2G047533, GRMZM2G049378, GRMZM2G103955, GRMZM2G131667, GRMZM2G180697, GRMZM2G156578, GRMZM5G837981, GRMZM2G399921, GRMZM6G445841, GRMZM2G125012, GRMZM2G143258, GRMZM2G007236, AC202965.3_FG002, GRMZM2G126266,
GRMZM2G160801, GRMZM2G305115, GRMZM2G380582, AC185226.4_FG001, GRMZM2G047178, GRMZM2G043926, GRMZM2G018229, GRMZM2G459291, GRMZM2G134917, GRMZM2G527017, GRMZM2G053223, GRMZM2G148078, GRMZM2G115182, GRMZM2G701540, GRMZM2G078200, GRMZM5G852911, GRMZM2G148538, GRMZM2G460078, GRMZM5G886688, GRMZM2G081803, GRMZM2G020653, GRMZM5G801409, GRMZM2G167338, GRMZM2G071475, GRMZM2G034326,
AC204212.4_FG001, GRMZM2G160922, GRMZM2G172021, GRMZM2G170499, GRMZM2G324767, GRMZM2G404965, GRMZM2G350410, GRMZM2G084429, GRMZM2G107026, GRMZM2G421495, GRMZM2G125196, GRMZM2G118005, GRMZM2G425863, GRMZM2G018678, GRMZM2G464846, GRMZM2G109126, GRMZM2G092746, GRMZM2G149979, GRMZM2G165348, GRMZM2G305809, GRMZM2G166873, GRMZM2G024335, AC217049.2_FG002, GRMZM2G133023, GRMZM2G161728,
GRMZM2G014382, GRMZM2G056078, GRMZM2G302913, AC233851.1_FG011, GRMZM5G858983, GRMZM2G570790, GRMZM2G000640, GRMZM2G082646, GRMZM2G174773, GRMZM2G170291, GRMZM2G038479, GRMZM2G474555, GRMZM2G042179, GRMZM2G078667, AC190933.3_FG004, GRMZM2G063253, GRMZM2G089466, GRMZM2G069807, GRMZM2G430710, GRMZM2G365810, GRMZM2G144818, AC214791.2_FG002, GRMZM2G159364, GRMZM2G059449, GRMZM2G032293,
GRMZM2G105494, GRMZM2G003765, GRMZM2G107774, GRMZM2G133988, GRMZM2G460422, GRMZM2G102200, GRMZM2G035045, GRMZM2G145051, GRMZM2G300944, GRMZM2G312838, GRMZM2G363540, GRMZM5G802899, GRMZM2G113017, GRMZM2G070348, GRMZM2G156910, GRMZM5G803365, GRMZM2G058943, GRMZM2G347836, GRMZM2G005869, GRMZM5G827496, GRMZM5G895313, GRMZM2G405690, GRMZM2G140051, GRMZM2G139223, GRMZM2G168096,
GRMZM2G173317, MIR167a, GRMZM2G090738, GRMZM2G051782, GRMZM2G153450, GRMZM2G100794, GRMZM2G165865, GRMZM2G042146, AC231409.1_FG001, GRMZM2G068755, GRMZM2G179885, GRMZM2G175576, GRMZM2G115939, GRMZM2G124663, GRMZM2G053722, GRMZM2G025726, GRMZM2G412911, GRMZM2G442523, GRMZM2G094510, GRMZM2G115921, GRMZM2G107328, GRMZM2G179696, GRMZM2G159330, GRMZM2G044354, GRMZM2G024680,
GRMZM2G015287, GRMZM2G125092, GRMZM2G400005, GRMZM2G139675, GRMZM5G806309, GRMZM2G019051, GRMZM2G176270, GRMZM2G150179, GRMZM5G876450, GRMZM2G386113, GRMZM2G314647, GRMZM2G177077, GRMZM2G410487, GRMZM2G025646, GRMZM2G152888, GRMZM5G817350, GRMZM2G459543, GRMZM2G326783, GRMZM2G305332, AC226552.2_FG002, GRMZM2G406674, GRMZM5G867798, GRMZM2G023392, GRMZM2G079913, GRMZM2G440452,
AC208079.3_FG001, GRMZM2G068672, CPPS2, GRMZM2G170365, GRMZM2G100058, GRMZM2G065298, GRMZM2G017957, GRMZM2G032547, GRMZM2G303149, GRMZM5G863097, GRMZM2G106807, GRMZM5G874736, GRMZM2G173721, GRMZM2G495846, GRMZM2G174990, GRMZM2G701585, AC196154.3_FG014, GRMZM2G464491, GRMZM2G168176, GRMZM2G176253, GRMZM2G179346, GRMZM2G024882, GRMZM2G180249, GRMZM2G021471, GRMZM2G157300,
AC196278.2_FG003, GRMZM2G022244, GRMZM2G039238, GRMZM2G453739, GRMZM2G038165, GRMZM2G070356, GRMZM5G807346, GRMZM2G152857, GRMZM2G171139, GRMZM2G008556, GRMZM2G071871, CNR6, GRMZM2G065692, GRMZM2G014366, GRMZM2G104882, GRMZM2G412702, GRMZM2G176604, GRMZM2G088356, GRMZM2G056756, GRMZM2G118378, GRMZM2G092621, GRMZM2G000719, GRMZM2G410812, GRMZM2G435475, GRMZM2G091433,
GRMZM2G399112, GRMZM2G016930, GRMZM2G130724, GRMZM2G314679, AC208559.3_FG003, GRMZM2G060824, GRMZM2G129135, GRMZM2G088309, GRMZM2G062154, GRMZM2G471876, AC177936.6_FG008, GRMZM2G018251, GRMZM2G702819, GRMZM2G134020, GRMZM5G818155, GRMZM2G146518, GRMZM5G804181, GRMZM2G058456, AC212720.3_FG006, GRMZM2G413162, GRMZM2G121117, GRMZM2G069141, GRMZM2G141244, GRMZM2G035150, GRMZM2G037156,
AC208530.3_FG003, GRMZM2G166713, GRMZM2G064466, GRMZM2G047813, GRMZM2G428040, GRMZM5G884600, GRMZM2G435219, GRMZM2G069201, GRMZM2G012148, GRMZM2G040129, GRMZM2G011055, GRMZM2G144362, GRMZM2G098869, GRMZM5G815870, GRMZM2G556522, GRMZM2G112165, GRMZM2G442489, GRMZM5G812371, GRMZM2G178595, GRMZM2G112548, GRMZM2G150286, GRMZM2G458118, GRMZM2G459003, GRMZM2G082198, GRMZM2G473111,
GRMZM2G401979, GRMZM5G852378, GRMZM2G097726, GRMZM6G785877, GRMZM2G092154, GRMZM2G112912, GRMZM2G440605, GRMZM2G018849, GRMZM2G059282, GRMZM2G557158, GRMZM2G079231, GRMZM2G121753, GRMZM2G156785, GRMZM2G042881, GRMZM2G151967, GRMZM2G365374, GRMZM2G308735, GRMZM2G038636, GRMZM2G425719, GRMZM2G569921, GRMZM2G145632, GRMZM2G093595, GRMZM2G070804, GRMZM5G893263, GRMZM2G585025,
GRMZM2G348509, GRMZM2G180065, GRMZM2G010937
